Glycolysis / Gluconeogenesis - Entamoeba histolytica
KEGG pathway ehi00010
Organism: Entamoeba histolytica (Eukaryotes > Protists > Amoebozoa > Entamoeba)
Projected from a reference pathway through KEGG orthologs, so not all of it need apply to this organism.
Class: Metabolism > Carbohydrate metabolism

Glycolysis is the process of converting glucose into pyruvate and generating small amounts of ATP (energy) and NADH (reducing power). It is a central pathway that produces important precursor metabolites: six-carbon compounds of glucose-6P and fructose-6P and three-carbon compounds of glycerone-P, glyceraldehyde-3P, glycerate-3P, phosphoenolpyruvate, and pyruvate. Acetyl-CoA, another important precursor metabolite, is produced by oxidative decarboxylation of pyruvate. When the enzyme genes of this pathway are examined in completely sequenced genomes, the reaction steps of three-carbon compounds from glycerone-P to pyruvate form a conserved core module, which is found in almost all organisms and which sometimes contains operon structures in bacterial genomes. Gluconeogenesis is a synthesis pathway of glucose from noncarbohydrate precursors. It is essentially a reversal of glycolysis with minor variations of alternative paths.

Glycolysis (Embden-Meyerhof pathway), glucose => pyruvate (module M00001, complete in this genome):
1. alpha-D-Glucose => alpha-D-Glucose 6-phosphate. ATP + alpha-D-Glucose <=> ADP + alpha-D-Glucose 6-phosphate (R01786, EC 2.7.1.1). Catalysed by hexokinase: 77.t00021 (EHI_098290), 19.t00020 (EHI_098560).
2. alpha-D-Glucose 6-phosphate <=> D-Fructose 6-phosphate (R13199, EC 5.3.1.9). Catalysed by glucose-6-phosphate isomerase: 209.t00016 (EHI_047730).
3. D-Fructose 6-phosphate => D-Fructose 1,6-bisphosphate. ATP + D-Fructose 6-phosphate <=> ADP + D-Fructose 1,6-bisphosphate (R00756, EC 2.7.1.11). Catalysed by 6-phosphofructokinase 1: 85.t00007 (EHI_103590), 74.t00023 (EHI_163630), 12.t00038 (EHI_187040).
4. D-Fructose 1,6-bisphosphate <=> Glycerone phosphate + D-Glyceraldehyde 3-phosphate (R01068, EC 4.1.2.13). Catalysed by fructose-bisphosphate aldolase, class II: 223.t00001 (EHI_098570).
5. Glycerone phosphate <=> D-Glyceraldehyde 3-phosphate. D-Glyceraldehyde 3-phosphate <=> Glycerone phosphate (R01015, EC 5.3.1.1). Catalysed by triosephosphate isomerase (TIM): 202.t00008 (EHI_056480).
6. D-Glyceraldehyde 3-phosphate <=> 3-Phospho-D-glyceroyl phosphate. D-Glyceraldehyde 3-phosphate + Orthophosphate + NAD+ <=> 3-Phospho-D-glyceroyl phosphate + NADH + H+ (R01061, EC 1.2.1.12). Catalysed by glyceraldehyde 3-phosphate dehydrogenase (phosphorylating): 224.t00017 (EHI_008200), 12.t00040 (EHI_167320), 55.t00032 (EHI_187020).
7. 3-Phospho-D-glyceroyl phosphate <=> 3-Phospho-D-glycerate. ATP + 3-Phospho-D-glycerate <=> ADP + 3-Phospho-D-glyceroyl phosphate (R01512, EC 2.7.2.3). Catalysed by phosphoglycerate kinase: 75.t00020 (EHI_188180).
8. 3-Phospho-D-glycerate <=> 2-Phospho-D-glycerate. 2-Phospho-D-glycerate <=> 3-Phospho-D-glycerate (R01518, EC 5.4.2.12). Catalysed by 2,3-bisphosphoglycerate-independent phosphoglycerate mutase: 60.t00033 (EHI_050940), EHI_112990.
9. 2-Phospho-D-glycerate <=> Phosphoenolpyruvate. 2-Phospho-D-glycerate <=> Phosphoenolpyruvate + H2O (R00658, EC 4.2.1.11). Catalysed by enolase 1/2/3: 337.t00001 (EHI_130700).
10. Phosphoenolpyruvate => Pyruvate. ATP + Pyruvate <=> ADP + Phosphoenolpyruvate (R00200, EC 2.7.1.40). Catalysed by pyruvate kinase: 345.t00008 (EHI_098420).

Further reactions:
  alpha-D-Glucose <=> beta-D-Glucose (R01602, EC 5.1.3.3). Catalysed by aldose 1-epimerase: 349.t00005 (EHI_094090).
  beta-D-Glucose => beta-D-Glucose 6-phosphate. ATP + beta-D-Glucose <=> ADP + beta-D-Glucose 6-phosphate (R01600, EC 2.7.1.1). Catalysed by hexokinase: 77.t00021, 19.t00020.
  alpha-D-Glucose 6-phosphate <=> beta-D-Glucose 6-phosphate (R02739, EC 5.3.1.9). Catalysed by glucose-6-phosphate isomerase: 209.t00016.
  alpha-D-Glucose 6-phosphate <=> beta-D-Fructose 6-phosphate (R02740, EC 5.3.1.9). Catalysed by glucose-6-phosphate isomerase: 209.t00016.
  D-Fructose 6-phosphate <=> D-Fructose 1,6-bisphosphate. Diphosphate + D-Fructose 6-phosphate <=> Orthophosphate + D-Fructose 1,6-bisphosphate (R00764, EC 2.7.1.90). Catalysed by diphosphate-dependent phosphofructokinase: 91.t00031 (EHI_000730).
  2,3-Bisphospho-D-glycerate => 2-Phospho-D-glycerate. 2,3-Bisphospho-D-glycerate + H2O <=> 2-Phospho-D-glycerate + Orthophosphate (R09532, EC 3.1.3.80). Catalysed by multiple inositol-polyphosphate phosphatase / 2,3-bisphosphoglycerate 3-phosphatase: 101.t00003 (EHI_059910).
  Pyruvate <=> Phosphoenolpyruvate. ATP + Pyruvate + Orthophosphate <=> AMP + Phosphoenolpyruvate + Diphosphate (R00206, EC 2.7.9.1). Catalysed by pyruvate, orthophosphate dikinase: 3.t00080 (EHI_009530).
  Acetaldehyde <=> Acetate. Acetaldehyde + NAD+ + H2O <=> Acetate + NADH + H+ (R00710, EC 1.2.1.3). Catalysed by aldehyde dehydrogenase (NAD+): 11.t00020 (EHI_042140).
  Ethanol <=> Acetaldehyde. Ethanol + NADP+ <=> Acetaldehyde + NADPH + H+ (R00746, EC 1.1.1.2). Catalysed by alcohol dehydrogenase (NADP+): 73.t00013 (EHI_039190), 34.t00053 (EHI_198760).
  Ethanol <=> Acetaldehyde. Ethanol + NAD+ <=> Acetaldehyde + NADH + H+ (R00754, EC 1.1.1.1). Catalysed by acetaldehyde dehydrogenase / alcohol dehydrogenase: EHI_024240, 124.t00001 (EHI_150490), 22.t00022 (EHI_160940).
  D-Glucose 1-phosphate <=> alpha-D-Glucose 6-phosphate (R00959, EC 5.4.2.2). Catalysed by phosphoglucomutase: 5.t00030 (EHI_110120), 409.t00002 (EHI_185280).

Compounds on the reference map, across all species:
Pyruvate; Acetyl-CoA; D-Glucose; Acetate; Oxaloacetate; Thiamin diphosphate; Phosphoenolpyruvate; Acetaldehyde; D-Fructose 6-phosphate; D-Glucose 1-phosphate; Glycerone phosphate; D-Glyceraldehyde 3-phosphate; (S)-Lactate; 3-Phospho-D-glycerate; beta-D-Glucose; 3-Phospho-D-glyceroyl phosphate; alpha-D-Glucose; D-Fructose 1,6-bisphosphate; Ethanol; 2-Phospho-D-glycerate; alpha-D-Glucose 6-phosphate; 2,3-Bisphospho-D-glycerate; beta-D-Glucose 6-phosphate; Salicin; 2-(alpha-Hydroxyethyl)thiamine diphosphate; Arbutin; Arbutin 6-phosphate; Salicin 6-phosphate; Enzyme N6-(lipoyl)lysine; Enzyme N6-(dihydrolipoyl)lysine; [Dihydrolipoyllysine-residue acetyltransferase] S-acetyldihydrolipoyllysine

Modules complete in this genome:
  Glycolysis, core module involving three-carbon compounds (M00002)
  Glycolysis (Embden-Meyerhof pathway), glucose => pyruvate (M00001)

Related pathways:
  Pentose phosphate pathway; Starch and sucrose metabolism; Pyruvate metabolism; Carbon fixation by Calvin cycle
